Organism: Desulfatibacillum alkenivorans DSM 16219. Proteins placed by automatic annotation (unreviewed entries).

Sub-pathway: (S)-dihydroorotate from bicarbonate
Step 1 of 3: carbamoyl-phosphate synthase (glutamine-hydrolyzing) (EC 6.3.5.5); glutaminase (EC 3.5.1.2). Genes: carA (SAMN02745216_01828, A0A1M6K0E7)
  hydrogencarbonate + L-glutamine + 2 ATP + H2O = carbamoyl phosphate + L-glutamate + 2 ADP + phosphate + 2 H(+) [RHEA:18633]
  L-glutamine + H2O = L-glutamate + NH4(+) [RHEA:15889]
Step 1 of 3: carbamoyl-phosphate synthase (glutamine-hydrolyzing) (EC 6.3.5.5); carbamoyl-phosphate synthase (ammonia) (EC 6.3.4.16). Genes: carB (SAMN02745216_00221, A0A1M6CFC1), carB (SAMN02745216_01827, A0A1M6K0A3)
  hydrogencarbonate + L-glutamine + 2 ATP + H2O = carbamoyl phosphate + L-glutamate + 2 ADP + phosphate + 2 H(+) [RHEA:18633]
  hydrogencarbonate + NH4(+) + 2 ATP = carbamoyl phosphate + 2 ADP + phosphate + 2 H(+) [RHEA:18029]
Step 2 of 3: aspartate carbamoyltransferase (EC 2.1.3.2). Genes: SAMN02745216_00547 (A0A1M6E3T7)
  carbamoyl phosphate + L-aspartate = N-carbamoyl-L-aspartate + phosphate + H(+) [RHEA:20013]
Step 3 of 3: dihydroorotase (EC 3.5.2.3). Genes: pyrC (SAMN02745216_02162, A0A1M6LR77)
  (S)-dihydroorotate + H2O = N-carbamoyl-L-aspartate + H(+) [RHEA:24296]

Sub-pathway: UMP from orotate
Step 1 of 2: orotate phosphoribosyltransferase (EC 2.4.2.10). Genes: pyrE (SAMN02745216_03199, A0A1M6R5U7)
  orotidine 5'-phosphate + diphosphate = orotate + 5-phospho-alpha-D-ribose 1-diphosphate [RHEA:10380]
Step 2 of 2: orotidine-5'-phosphate decarboxylase (EC 4.1.1.23). Genes: pyrF (SAMN02745216_03967, A0A1M6URE1)
  orotidine 5'-phosphate + H(+) = UMP + CO2 [RHEA:11596]

Not placed at a step:
Member. Genes: pyrD (SAMN02745216_04192, A0A1M6VTL5)
  (S)-dihydroorotate + A = orotate + AH2 [RHEA:18073]
Other members. Genes: pyrK (SAMN02745216_01506, A0A1M6IJW7)

Pathway: UMP biosynthesis via de novo pathway (pyrimidine metabolism) in Desulfatibacillum alkenivorans DSM 16219.
